Organism: Oribacterium parvum ACB1. Proteins placed by automatic annotation (unreviewed entries).

Sub-pathway: glycine from L-serine
Step 1 of 1: glycine hydroxymethyltransferase (EC 2.1.2.1). Genes: glyA (HMPREF9625_00201, G9WLJ2)
  (6R)-5,10-methylene-5,6,7,8-tetrahydrofolate + glycine + H2O = (6S)-5,6,7,8-tetrahydrofolate + L-serine [RHEA:15481]

Pathway: glycine biosynthesis (amino-acid biosynthesis) in Oribacterium parvum ACB1.
